beta-Lactam resistance - Selenomonas timonae
KEGG pathway stim01501
Organism: Selenomonas timonae (Prokaryotes > Bacteria > other Bacillota > Selenomonas)
Derived from the reference map by orthology, which does not show that the pathway is active here.
Only part of this genome's gene assignments is listed here.
Class: Human Diseases > Drug resistance: antimicrobial

Interactions and regulation (reference wiring, genes placed by orthology):
- beta-Lactam antibiotics inhibits H1B31_09335 [mrcA], mrdA and H1B31_06050 [tolC].

Genes:
- H1B31_09335: penicillin-binding protein 1A [K05366; EC 2.4.99.28, 3.4.16.4]
- mrdA (H1B31_07335): penicillin-binding protein 2 [K05515; EC 3.4.16.4]
- H1B31_06050: TolC family protein [K12340]
